Organism: Chania multitudinisentens RB-25, genome GCF_000520015.2 (Gammaproteobacteria); 7 of 7 orthologous groups of one pathway present.

- SsuD, Pyrimidine monooxygenase RutA (COG2141; EC 1.14.99.46): Z042_RS00855 (WP_024912465.1, 341 aa), Z042_RS02930 (WP_202901326.1, 355 aa), Z042_RS18735 (WP_024911943.1, 382 aa)
  (1) uracil + FMNH2 + NADH + O2 = (Z)-3-ureidoacrylate + FMN + NAD(+) + H2O + H(+). (2) thymine + FMNH2 + NADH + O2 = (Z)-2-methylureidoacrylate + FMN + NAD(+) + H2O + H(+)
- PncA, Ureidoacrylate amidohydrolase (COG1335; EC 3.5.1.110): Z042_RS02985 (WP_024912337.1, 222 aa), Z042_RS03690 (WP_024912848.1, 180 aa), Z042_RS15145 (WP_024910841.1, 210 aa), Z042_RS20225 (WP_236849198.1, 121 aa), Z042_RS20610 (WP_024911574.1, 190 aa)
  (1) (Z)-3-ureidoacrylate + H2O + H(+) = (Z)-3-aminoacrylate + NH4(+) + CO2. (2) (Z)-2-methylureidoacrylate + H2O + H(+) = (Z)-2-methylaminoacrylate + NH4(+) + CO2
- RidA, Enamine deaminase RidA (COG0251; EC 3.5.99.10): Z042_RS07170 (WP_024911164.1, 146 aa), Z042_RS12895 (WP_024914180.1, 132 aa), Z042_RS15005 (WP_024910870.1, 114 aa), Z042_RS16800 (WP_071882840.1, 156 aa), Z042_RS18660 (WP_024911958.1, 123 aa), Z042_RS24385 (WP_024913719.1, 128 aa)
  (1) 2-iminobutanoate + H2O = 2-oxobutanoate + NH4(+). (2) 2-iminopropanoate + H2O = pyruvate + NH4(+)
- NfnB, Malonic semialdehyde reductase (COG0778; EC 1.1.1.298): Z042_RS14740 (WP_024910921.1, 205 aa), Z042_RS15160 (WP_024910838.1, 183 aa)
  3-hydroxypropanoate + NADP(+) = 3-oxopropanoate + NADPH + H(+)
- YdfG, 3-hydroxy acid dehydrogenase (COG4221; 1.1.1.298;EC 1.1.1.381): Z042_RS16185 (WP_024913128.1, 249 aa)
  3-hydroxypropanoate + NADP(+) = 3-oxopropanoate + NADPH + H(+); L-allo-threonine + NADP(+) = aminoacetone + CO2 + NADPH
- RutF, NADH-flavin reductase (COG1853; EC 1.5.1.42): Z042_RS13425 (WP_024913573.1, 314 aa), Z042_RS19920 (WP_024911711.1, 214 aa), Z042_RS23720 (WP_024912082.1, 170 aa)
  FMNH2 + NAD(+) = FMN + NADH + 2 H(+)
- UraA, Xanthine/uracil permease (COG2233): Z042_RS04365 (WP_024913525.1, 464 aa), Z042_RS09360 (WP_154666931.1, 472 aa), Z042_RS11130 (WP_024912693.1, 429 aa)

Pathway or system: Pyrimidine degradation.
